Target: Mgat4c
Organism: Mus musculus (translated from human by orthology)
Evidence: text mining, prediction, high-throughput screens or automatic expansion of pathway diagrams; not curated as such by hand
Identifier: Q9D306
Protein name: Alpha-1,3-mannosyl-glycoprotein 4-beta-N-acetylglucosaminyltransferase C

Text-mined or predicted regulation:
1. Transcription factors without a cited paper, each regulates transcription of Mgat4c: Ahr, Arnt, Eomes, Foxa2, Hif1a, Maff, Mafk, Ncoa3, Nme2, Onecut1, Otx2, Pax8, Sox11 [ReMap, DoRothEA confidence D]; Ctcf, E2f1, Egr1, Foxp1, Gata2, Stat1 [PAZAR, DoRothEA confidence D]; Foxa1 [PAZAR, ReMap, DoRothEA confidence B]; Twist1 [JASPAR, ReMap, DoRothEA confidence C]